Organism: Formivibrio citricus. Proteins placed by automatic annotation (unreviewed entries).

Sub-pathway: malonyl-CoA from acetyl-CoA
Step 1 of 1: biotin carboxylase (EC 6.3.4.14). Genes: SAMN05660284_00743 (A0A1I4WW96)
  N(6)-biotinyl-L-lysyl-[protein] + hydrogencarbonate + ATP = N(6)-carboxybiotinyl-L-lysyl-[protein] + ADP + phosphate + H(+) [RHEA:13501]
Step 1 of 1: acetyl-CoA carboxytransferase (EC 2.1.3.15). Genes: accD (SAMN05660284_00180, A0A1I4V9B9), accA (SAMN05660284_00225, A0A1I4VCC6)
  N(6)-carboxybiotinyl-L-lysyl-[protein] + acetyl-CoA = N(6)-biotinyl-L-lysyl-[protein] + malonyl-CoA [RHEA:54728]

Pathway: malonyl-CoA biosynthesis (lipid metabolism) in Formivibrio citricus.
